One subsystem of EMBL GEMs Pseudoalteromonas citrea DSM 8771 NCIMB 1889, a genome-scale metabolic model of Pseudoalteromonas citrea DSM 8771 NCIMB 1889: 7 reactions and 3 genes.
The model file names no subsystems; reactions are grouped by the subsystem or pathway that their identifiers have in BiGG, VMH, KEGG or MetaCyc, so a group may be only a fragment of its pathway.

1. Benzoylsuccinyl-CoA thiolase
   Coenzyme A + 4 H+ + O-Succinylbenzoyl-CoA <-> Succinyl-CoA + Benzoyl-CoA  (cytosol)

2. Succinyl:4-hydroxybenzoate CoA transferase
   4-Hydroxybenzoate + Succinyl-CoA <-> Succinate + 4 hydroxybenoyl CoA  (cytosol)

3. Benzyl alcohol dehydrogenase, EC 1.1.1.90
   Nicotinamide adenine dinucleotide + Benzyl alcohol <-> H+ + Nicotinamide adenine dinucleotide - reduced + Benzaldehyde  (cytosol)
   Genes: WP_010364960.1

4. Benzaldehyde dehydrogenase, EC 1.2.1.29
   H2O + Nicotinamide adenine dinucleotide + Benzaldehyde -> 2 H+ + Nicotinamide adenine dinucleotide - reduced + Benzoate  (cytosol)
   Genes: WP_021032204.1

5. Benzoate CoA ligase, EC 6.2.1.25
   ATP + Coenzyme A + 4 H+ + Benzoate -> AMP + Diphosphate + Benzoyl-CoA  (cytosol)
   Genes: WP_010366232.1

6. VNDH 2, EC 1.2.1.64
   H2O + Nicotinamide adenine dinucleotide + 4-Hydroxybenzaldehyde -> 4-Hydroxybenzoate + 2 H+ + Nicotinamide adenine dinucleotide - reduced  (cytosol)
   Genes: WP_021032204.1

7. 4-hydroxybenzoate--coenzyme A ligase, EC 6.2.1.27
   4-Hydroxybenzoate + ATP + Coenzyme A -> AMP + Diphosphate + 4 hydroxybenoyl CoA  (cytosol)
   Genes: WP_010366232.1

Subsystem: Aromatic Compound degradation